Phospholipid metabolism in Pontibacter qinzhouensis

Class: Lipid metabolism. Proteins placed by automatic annotation (unreviewed entries).

Member: acyl phosphate:glycerol-3-phosphate acyltransferase (EC 2.3.1.275). Genes: plsY (FVR03_17215, A0A5C8JI54)
  an acyl phosphate + sn-glycerol 3-phosphate = a 1-acyl-sn-glycero-3-phosphate + phosphate [RHEA:34075]
Member: phosphate acyltransferase (EC 2.3.1.274). Genes: plsX (FVR03_19395, A0A5C8J7P8)
  a fatty acyl-[ACP] + phosphate = an acyl phosphate + holo-[ACP] [RHEA:42292]
